DUMP biosynthesis in Methanothrix harundinacea 6Ac

Class: Pyrimidine metabolism. Proteins placed by automatic annotation (unreviewed entries).

Sub-pathway: dUMP from dCTP (dUTP route)
Step 2 of 2: dUTP diphosphatase (EC 3.6.1.23). Genes: dut (Mhar_0065, G7WK17)
  dUTP + H2O = dUMP + diphosphate + H(+) [RHEA:10248]
